MapMan bin: Coenzyme metabolism > prenylquinone biosynthesis > ubiquinone biosynthesis > hexaprenyldihydroxybenzoate O-methyltransferase (COQ3)
Species: Beta vulgaris subsp. vulgaris
Database: MapMan bin assignment (MapMan store resource 534)
Identifier: 7.8.3.2
Parent bin: Coenzyme metabolism > prenylquinone biosynthesis > ubiquinone biosynthesis

Genes assigned to this bin (1):
- bv9_210530_xsdo
